# Epithelial cell signaling in Helicobacter pylori infection - Phocoena phocoena (harbor porpoise)
KEGG pathway pphc05120
Organism: Phocoena phocoena (harbor porpoise) (Eukaryotes > Animals > Mammals > Artiodactyla)
Derived from the reference map by orthology, which does not show that the pathway is active here.
Only part of this genome's gene assignments is listed here.
Class: Human Diseases > Infectious disease: bacterial

Interactions and regulation (reference wiring, genes placed by orthology)
Key: -> activation, -| inhibition, => induced expression, =| repressed expression, --- binding, -+- dissociation, ..> indirect effect, -/- lost interaction, ... state change.
ADAM17 -> HBEGF
HBEGF -> EGFR
CXCL8 -> CXCR2/136125727 [CXCR1]
CXCR2/136125727 [CXCR1] ..> ADAM10
ADAM10 -> HBEGF
CSK -| SRC/LYN
PAK1 -> MAP3K14
PAK1 ..> MAP2K4 (phosphorylation)
MAP3K14 -> the complex of CHUK + IKBKG + IKBKB (phosphorylation)
MAP2K4 -> MAPK9/MAPK10/MAPK8 (phosphorylation)
MAPK9/MAPK10/MAPK8 -> JUN
JUN => CXCL8; 136123157 [CXCL1_2_3]/136123158 [CXCL1_2_3]/136123415 [CXCL1_2_3]
CHUK phosphorylates NFKBIA
NFKBIA -+- NFKB1/RELA
NFKB1/RELA => CCL5; 136123157 [CXCL1_2_3]/136123158 [CXCL1_2_3]/136123415 [CXCL1_2_3]; CXCL8
IKBKB phosphorylates NFKBIA
MAPK13 group (MAPK13, MAPK14, MAPK12, MAPK11) => CXCL8; 136123157 [CXCL1_2_3]/136123158 [CXCL1_2_3]/136123415 [CXCL1_2_3]
PTPRZ1 ..> GIT1 (phosphorylation)
NOD1 ..> NFKB1/RELA
ATP6V1H group (ATP6V1H, ATP6V1A, ATP6V0D2, ATP6V0D1, ATP6V1B2, ATP6V1B1, ATP6V1C2, ATP6V1C1, ATP6V1D, ATP6V1E1, ATP6V1E2, ATP6V1F, ATP6V1G1, ATP6V1G2, ATP6V1G3, ATP6V0E1, ATP6V0E2, TCIRG1, ATP6V0A4, ATP6V0A2, ATP6V0A1, ATP6V0C, ATP6V0B, ATP6AP1) is linked to H+ (relation type not given)

Genes
PLCG1 (136135729): phosphatidylinositol phospholipase C, gamma-1 [K01116; EC 3.1.4.11]
ATP6V1H (136136802): V-type H+-transporting ATPase subunit H [K02144]
ATP6V1A (136121901): V-type H+-transporting ATPase subunit A [K02145; EC 7.1.2.2]
ATP6V0D2 (136137096): V-type H+-transporting ATPase subunit d [K02146]
ATP6V0D1 (136140612): V-type H+-transporting ATPase subunit d [K02146]
ATP6V1B2 (136125192): V-type H+-transporting ATPase subunit B [K02147]
ATP6V1B1 (136133509): V-type H+-transporting ATPase subunit B [K02147]
ATP6V1C2 (136133775): V-type H+-transporting ATPase subunit C [K02148]
ATP6V1C1 (136136838): V-type H+-transporting ATPase subunit C [K02148]
ATP6V1D (136118021): V-type H+-transporting ATPase subunit D [K02149]
ATP6V1E1 (136130515): V-type H+-transporting ATPase subunit E [K02150]
ATP6V1E2 (136133582): V-type H+-transporting ATPase subunit E [K02150]
ATP6V1F (136128314): V-type H+-transporting ATPase subunit F [K02151]
ATP6V1G1 (136124656): V-type H+-transporting ATPase subunit G [K02152]
ATP6V1G2 (136129331): V-type H+-transporting ATPase subunit G [K02152]
ATP6V1G3 (136137603): V-type H+-transporting ATPase subunit G [K02152]
ATP6V0E1 (136120713): V-type H+-transporting ATPase subunit e [K02153]
ATP6V0E2 (136128280): V-type H+-transporting ATPase subunit e [K02153]
TCIRG1 (136127152): V-type H+-transporting ATPase subunit a [K02154]
ATP6V0A4 (136128103): V-type H+-transporting ATPase subunit a [K02154]
ATP6V0A2 (136132435): V-type H+-transporting ATPase subunit a [K02154]
ATP6V0A1 (136138005): V-type H+-transporting ATPase subunit a [K02154]
ATP6V0C (136135197): V-type H+-transporting ATPase 16kDa proteolipid subunit [K02155]
CASP3 (136141701): caspase 3 [K02187; EC 3.4.22.56]
NFKB1 (136123425): nuclear factor NF-kappa-B p105 subunit [K02580]
ATP6V0B (136129703): V-type H+-transporting ATPase 21kDa proteolipid subunit [K03661]
ATP6AP1 (136142463): V-type H+-transporting ATPase S1 subunit [K03662]
136125727: C-X-C chemokine receptor type 2 [K04175]
EGFR (136127833): epidermal growth factor receptor [K04361; EC 2.7.10.1]
RAC1 (136135112): Ras-related C3 botulinum toxin substrate 1 [K04392]
CDC42 (136132990): cell division control protein 42 [K04393]
PAK1 (136127353): p21-activated kinase 1 [K04409; EC 2.7.11.1]
MAP2K4 (136138072): mitogen-activated protein kinase kinase 4 [K04430; EC 2.7.12.2]
MAPK9 (136120654): mitogen-activated protein kinase 8/9/10 (c-Jun N-terminal kinase) [K04440; EC 2.7.11.24]
MAPK10 (136123458): mitogen-activated protein kinase 8/9/10 (c-Jun N-terminal kinase) [K04440; EC 2.7.11.24]
MAPK8 (136136253): mitogen-activated protein kinase 8/9/10 (c-Jun N-terminal kinase) [K04440; EC 2.7.11.24]
MAPK13 (136129974): p38 MAP kinase [K04441; EC 2.7.11.24]
MAPK14 (136129975): p38 MAP kinase [K04441; EC 2.7.11.24]
MAPK12 (136131549): p38 MAP kinase [K04441; EC 2.7.11.24]
MAPK11 (136131550): p38 MAP kinase [K04441; EC 2.7.11.24]
JUN (136124869): transcription factor AP-1 [K04448]
MAP3K14 (136138687): mitogen-activated protein kinase kinase kinase 14 [K04466; EC 2.7.11.25]
CHUK (136136679): inhibitor of nuclear factor kappa-B kinase subunit alpha [K04467; EC 2.7.11.10]
NFKBIA (136117989): NF-kappa-B inhibitor alpha [K04734]
RELA (136127446): transcription factor p65 [K04735]
CXCR2 (136125606): (RefSeq) C-X-C chemokine receptor type 2 [K05050]
MET (136128057): proto-oncogene tyrosine-protein kinase Met [K05099; EC 2.7.10.1]
136123157: growth-regulated alpha protein-like [K05505]
136123158: growth-regulated alpha protein [K05505]
136123415: growth-regulated alpha protein-like [K05505]
SRC (136134900): tyrosine-protein kinase Src [K05704; EC 2.7.10.2]
CSK (136142606): C-terminal Src kinase [K05728; EC 2.7.10.4]
GIT1 (136137954): G protein-coupled receptor kinase interactor 1 [K05737]
LYN (136136853): tyrosine-protein kinase Lyn [K05854; EC 2.7.10.2]
PLCG2 (136140438): phosphatidylinositol phospholipase C, gamma-2 [K05859; EC 3.1.4.11]
ADAM17 (136134121): disintegrin and metalloproteinase domain-containing protein 17 [K06059; EC 3.4.24.86]
F11R (136127680): junctional adhesion molecule 1 [K06089]
ADAM10 (136143575): disintegrin and metalloproteinase domain-containing protein 10 [K06704; EC 3.4.24.81]
JAM2 (136122467): junctional adhesion molecule 2 [K06735]
JAM3 (136126438): junctional adhesion molecule 3 [K06785]
IGSF5 (136122123): junctional adhesion molecule 4 [K06786]
IKBKB (136141826): inhibitor of nuclear factor kappa-B kinase subunit beta [K07209; EC 2.7.11.10]
IKBKG (136142403): inhibitor of nuclear factor kappa-B kinase subunit gamma [K07210]
PTPN11 (136132637): tyrosine-protein phosphatase non-receptor type 11 [K07293; EC 3.1.3.48]
136133412: tyrosine-protein phosphatase non-receptor type 11 [K07293; EC 3.1.3.48]
PTPRZ1 (136127794): receptor-type tyrosine-protein phosphatase zeta [K08114; EC 3.1.3.48]
HBEGF (136121227): heparin-binding EGF-like growth factor [K08523]
NOD1 (136127873): nucleotide-binding oligomerization domain-containing protein 1 [K08727]
CXCL8 (136123330): (RefSeq) interleukin-8 [K10030]
CCL5 (136138190): (RefSeq) C-C motif chemokine 5 [K12499]
